EMBL GEMs Petrotoga mobilis SJ95: Amino acids and related molecules
Organism: Petrotoga mobilis SJ95
12 reactions and 9 genes.
The model file names no subsystems; reactions are grouped by the subsystem or pathway that their identifiers have in BiGG, VMH, KEGG or MetaCyc, so a group may be only a fragment of its pathway.

reaction | equation | compartment | EC | gene rule | PMID
ACODA_1: Acetylornithine deacetylase | N2-Acetyl-L-ornithine + H2O => Acetate + L Ornithine | cytosol | 3.5.1.14, 3.5.1.16 | WP_012209519.1 | -
OCBT_1: Ornithine carbamoyltransferase | Carbamoyl phosphate + L Ornithine <=> L-Citrulline + H+ + Phosphate | cytosol | 2.1.3.3 | WP_012209521.1 | -
DAAOP: D alanyl aminopeptidase | D-Alanyl-D-alanine + H2O => 2 D-Alanine | extracellular space | 3.4.13.22 | WP_041534243.1 | -
DHAD3: Dihydroxy acid dehydratase  2 3 dihydroxy 3 methylpentanoate | (R)-2,3-Dihydroxy-3-methylpentanoate => H2O + R 2 Oxo 3 methylpentanoate | cytosol | - | WP_012209386.1 | -
ILEDHr: Isoleucine dehydrogenase | H2O + L-Isoleucine + NAD+ <=> H+ + NADH + Ammonium + R 2 Oxo 3 methylpentanoate | cytosol | 1.4.1.20, 1.4.1.9 | - | -
IG3PS_1: Imidazole glycerol 3 phosphate synthase | L-Glutamine + 5-[(5-phospho-1-deoxyribulos-1-ylamino)methylideneamino]-1-(5-phosphoribosyl)imidazole-4-carboxamide => 5-Amino-1-(5-Phospho-D-ribosyl)imidazole-4-carboxamide + D-erythro-1-(Imidazol-4-yl)glycerol 3-phosphate + L-Glutamate + 2 H+ | cytosol | 2.4.2.-, 4.1.3.-, 4.3.2. | WP_012208845.1 | -
HSTPTr: Histidinol phosphate transaminase | L-Glutamate + 3-(Imidazol-4-yl)-2-oxopropyl phosphate => 2-Oxoglutarate + H+ + L-Histidinol phosphate | cytosol | 2.6.1.9 | WP_012208847.1 | -
IZPN_1: Imidazolonepropionase | H2O + 4-Imidazolone-5-propanoate => N-Formimidoyl-L-glutamate | cytosol | 3.5.2, 3.5.2.7 | WP_012208093.1 | -
PRAMPC_1: Phosphoribosyl AMP cyclohydrolase | H+ + H2O + 1-(5-Phosphoribosyl)-AMP => 1-(5-Phosphoribosyl)-5-[(5-phosphoribosylamino)methylideneamino]imidazole-4-carboxamide | cytosol | 3.5.4.19 | WP_012208846.1 | -
RHCYS: 5 deoxyribos 5 ylhomocysteinase | H2O + S-Ribosyl-L-homocysteine => L-Homocysteine + D-Ribose | cytosol | 4.4.1.21 | - | -
METSR_S1: L methionine S oxide reductase  trdrd | Reduced thioredoxin + L Methionine S oxide => H2O + L-Methionine + Oxidized thioredoxin | cytosol | 1.8.4.13, 1.8.4.14 | WP_012208339.1 | -
METSR_S2: L methionine S oxide reductase  H2O2 | Hydrogen peroxide + L-Methionine => H2O + L Methionine S oxide | cytosol | - | WP_012208339.1 | -